Organism: Trichoderma asperellum CBS 433.97. Proteins placed by automatic annotation (unreviewed entries).

Sub-pathway: 4-aminobenzoate from chorismate
Step 1 of 2: aminodeoxychorismate synthase (EC 2.6.1.85). Genes: M441DRAFT_57013 (A0A2T3ZBP5)
  chorismate + L-glutamine = 4-amino-4-deoxychorismate + L-glutamate [RHEA:11672]

Sub-pathway: 7,8-dihydrofolate from 2-amino-4-hydroxy-6-hydroxymethyl-7,8-dihydropteridine diphosphate and 4-aminobenzoate
Step 1 of 2: dihydropteroate synthase (EC 2.5.1.15); 2-amino-4-hydroxy-6-hydroxymethyldihydropteridine diphosphokinase (EC 2.7.6.3); dihydroneopterin aldolase (EC 4.1.2.25). Genes: M441DRAFT_65159 (A0A2T3ZL20)
  (7,8-dihydropterin-6-yl)methyl diphosphate + 4-aminobenzoate = 7,8-dihydropteroate + diphosphate [RHEA:19949]
  6-hydroxymethyl-7,8-dihydropterin + ATP = (7,8-dihydropterin-6-yl)methyl diphosphate + AMP + H(+) [RHEA:11412]
  7,8-dihydroneopterin = 6-hydroxymethyl-7,8-dihydropterin + glycolaldehyde [RHEA:10540]

Not placed at a step:
Other members. Genes: M441DRAFT_127523 (A0A2T3ZNR1)

Pathway: tetrahydrofolate biosynthesis (cofactor biosynthesis) in Trichoderma asperellum CBS 433.97.
